MapMan bin: Clade-specific metabolism > Brassicaceae > glucosinolate biosynthesis > methylthioalkylmalate isomerase heterodimer
Species: Zoysia japonica ssp. nagirizaki
Database: MapMan bin assignment (PLAZA 5.0)
Identifier: 30.1.1.3
Parent bin: Clade-specific metabolism > Brassicaceae > glucosinolate biosynthesis
Child terms with annotated genes: Clade-specific metabolism > Brassicaceae > glucosinolate biosynthesis > methylthioalkylmalate isomerase heterodimer > large subunit (1)

Clade-specific metabolism > Brassicaceae > glucosinolate biosynthesis > methylthioalkylmalate isomerase heterodimer > large subunit (1):
- Zjn_sc00152.1.g01010.1.sm.mkhc
